L-lysine biosynthesis via DAP pathway in Anaerostipes caccae L1-92

Class: Amino-acid biosynthesis. Proteins placed by automatic annotation (unreviewed entries).

Sub-pathway: (S)-tetrahydrodipicolinate from L-aspartate
Step 1 of 4: aspartate kinase (EC 2.7.2.4). Genes: ANACAC_03244 (B0MH07)
  L-aspartate + ATP = 4-phospho-L-aspartate + ADP [RHEA:23776]
Step 3 of 4: 4-hydroxy-tetrahydrodipicolinate synthase (EC 4.3.3.7). Genes: dapA (ANACAC_00062, B0M935), dapA (ANACAC_02480, B0MFE5)
  L-aspartate 4-semialdehyde + pyruvate = (2S,4S)-4-hydroxy-2,3,4,5-tetrahydrodipicolinate + H2O + H(+) [RHEA:34171]
Step 4 of 4: 4-hydroxy-tetrahydrodipicolinate reductase (EC 1.17.1.8). Genes: dapB (ANACAC_00061, B0M934)
  (S)-2,3,4,5-tetrahydrodipicolinate + NAD(+) + H2O = (2S,4S)-4-hydroxy-2,3,4,5-tetrahydrodipicolinate + NADH + H(+) [RHEA:35323]
  (S)-2,3,4,5-tetrahydrodipicolinate + NADP(+) + H2O = (2S,4S)-4-hydroxy-2,3,4,5-tetrahydrodipicolinate + NADPH + H(+) [RHEA:35331]

Sub-pathway: DL-2,6-diaminopimelate from (S)-tetrahydrodipicolinate
Step 1 of 1: diaminopimelate dehydrogenase (EC 1.4.1.16). Genes: ANACAC_02722 (B0MGK4)
  meso-2,6-diaminopimelate + NADP(+) + H2O = (S)-2-amino-6-oxoheptanedioate + NH4(+) + NADPH + H(+) [RHEA:13561]

Sub-pathway: LL-2,6-diaminopimelate from (S)-tetrahydrodipicolinate (aminotransferase route)
Step 1 of 1: LL-diaminopimelate aminotransferase (EC 2.6.1.83). Genes: dapL (ANACAC_00019, B0M8Z2)
  (2S,6S)-2,6-diaminopimelate + 2-oxoglutarate = (S)-2,3,4,5-tetrahydrodipicolinate + L-glutamate + H2O + H(+) [RHEA:23988]

Sub-pathway: DL-2,6-diaminopimelate from LL-2,6-diaminopimelate
Step 1 of 1: diaminopimelate epimerase (EC 5.1.1.7). Genes: dapF (ANACAC_01893, B0ME98)
  (2S,6S)-2,6-diaminopimelate = meso-2,6-diaminopimelate [RHEA:15393]
